9601 (GEMsforTrophicLevels): Folate metabolism
Organism: Pongo abelii
65 reactions and 21 genes.

- dihydrobiopterin + H+ + NADH <=> NAD+ + tetrahydrobiopterin in the cytosol. HMR_3925 (EC 1.5.1.34), encoded by QDPR. PMID 7317032.
- folate + NADH <=> dihydrofolate + NAD+ in the cytosol. HMR_4654 (EC 1.5.1.3), encoded by DHFR2 or ENSPPYG00000015600. PMID 15153070, 1631094, 6882460.
- dihydrofolate + H+ + NADH <=> NAD+ + THF in the cytosol. HMR_4332 (EC 1.5.1.3), encoded by DHFR2 or ENSPPYG00000015600. PMID 15153070, 1631094, 6882460.
- formaldehyde + THF => 5,10-methylene-THF + H2O in the cytosol. HMR_3972, no gene assigned.
- 5,10-methenyl-THF + NADPH <=> 5,10-methylene-THF + NADP+ in the cytosol. HMR_4442 (EC 1.5.1.5), encoded by MTHFD1. PMID 12937168, 14597174, 15033905, 16171773, 23838, 3053686, 8218174.
- 5,10-methylene-THF + 2 H+ + NADPH => 5-methyl-THF + NADP+ in the cytosol. HMR_4446 (EC 1.5.1.20), encoded by MTHFR. PMID 7920641.
- 5,10-methylene-THF + 2 H+ + NADH => 5-methyl-THF + NAD+ in the cytosol. HMR_4448 (EC 1.5.1.20), encoded by MTHFR. PMID 1119805, 2383427.
- 5,10-methenyl-THF + NADH <=> 5,10-methylene-THF + NAD+ in the cytosol. HMR_8144 (EC 1.5.1.5), encoded by MTHFD1.
- dihydrofolate + H+ + NADPH <=> NADP+ + THF in the cytosol. HMR_4333 (EC 1.5.1.3), encoded by DHFR2 or ENSPPYG00000015600. PMID 15153070, 16171773, 1631094, 6882460, 962851.
- ATP + formate + THF => 10-formyl-THF + ADP + Pi in the cytosol. HMR_4338 (EC 3.5.4.9, 6.3.4.3), encoded by MTHFD1. PMID 12024029, 16171773, 3053686.
- 10-formyl-THF + H2O + NADP+ => CO2 + H+ + NADPH + THF in the cytosol. HMR_4336 (EC 1.5.1.6), encoded by ALDH1L2 or ALDH1L1. PMID 10204077, 12065246, 2733692, 3196754.
- 4 ATP + 4 glutamate + THF => 4 ADP + 4 H+ + pentaglutamyl-folate(THF) + 4 Pi in the cytosol. HMR_8108 (EC 6.3.2.17), encoded by FPGS.
- ATP + glutamate + pentaglutamyl-folate(THF) => ADP + H+ + hexaglutamyl-folate(THF) + Pi in the cytosol. HMR_8109 (EC 6.3.2.17), encoded by FPGS.
- ATP + glutamate + hexaglutamyl-folate(THF) => ADP + H+ + heptaglutamyl-folate(THF) + Pi in the cytosol. HMR_8110 (EC 6.3.2.17), encoded by FPGS.
- 10-formyl-THF + H+ <=> 5,10-methenyl-THF + H2O in the cytosol. HMR_4503 (EC 3.5.4.9), encoded by MTHFD1. PMID 12937168, 16171773, 3053686.
- 5,10-methenyl-THF + NH3 <=> 5-formiminotetrahydrofolate + H+ in the cytosol. HMR_3929 (EC 4.3.1.4), encoded by FTCD. PMID 10673422, 10773664, 14697341, 15272307, 7050870.
- 10-formyl-THF + 4 ATP + 4 glutamate => 10-formyl-THF-glu(5) + 4 ADP + 4 H+ + 4 Pi in the cytosol. HMR_7908 (EC 6.3.2.17), encoded by FPGS.
- 10-formyl-THF-glu(5) + ATP + glutamate => 10-formyl-THF-glu(6) + ADP + H+ + Pi in the cytosol. HMR_7910 (EC 6.3.2.17), encoded by FPGS.
- 10-formyl-THF-glu(6) + ATP + glutamate => 10-formyl-THF-glu(7) + ADP + H+ + Pi in the cytosol. HMR_7912 (EC 6.3.2.17), encoded by FPGS.
- folate + NADPH <=> dihydrofolate + NADP+ in the cytosol. HMR_4655 (EC 1.5.1.3), encoded by DHFR2 or ENSPPYG00000015600. PMID 15153070, 16171773, 1631094, 4396284, 6882460, 962851.
- 4 ATP + dihydrofolate + 4 glutamate => 4 ADP + 4 H+ + pentaglutamyl-folate(DHF) + 4 Pi in the cytosol. HMR_8105 (EC 6.3.2.17), encoded by FPGS.
- ATP + glutamate + pentaglutamyl-folate(DHF) => ADP + H+ + hexaglutamyl-folate(DHF) + Pi in the cytosol. HMR_8106 (EC 6.3.2.17), encoded by FPGS.
- ATP + glutamate + hexaglutamyl-folate(DHF) => ADP + H+ + heptaglutamyl-folate(DHF) + Pi in the cytosol. HMR_8107 (EC 6.3.2.17), encoded by FPGS.
- folate + NADPH => dihydrofolate + NADP+ in the mitochondria. HMR_4656 (EC 1.5.1.3), encoded by DHFR2 or ENSPPYG00000015600. PMID 15153070, 16171773, 1631094, 4396284, 6882460, 962851.
- dihydrofolate + H+ + NADPH <=> NADP+ + THF in the mitochondria. HMR_4335 (EC 1.5.1.3), encoded by DHFR2 or ENSPPYG00000015600. PMID 15153070, 16171773, 1631094, 6882460, 962851.
- glycine + NAD+ + THF => 5,10-methylene-THF + CO2 + H+ + NADH + NH3 in the mitochondria. HMR_3923 (EC 1.8.1.4, 2.1.2.10), encoded by GCSH and AMT and DLD and ENSPPYG00000019225. PMID 7916605.
- 5,10-methenyl-THF + NADH <=> 5,10-methylene-THF + NAD+ in the mitochondria. HMR_4440 (EC 1.5.1.15), encoded by ENSPPYG00000012283 or MTHFD2L. PMID 12024029, 1392622, 16171773, 3258307, 8218174.
- 5,10-methenyl-THF + NADPH <=> 5,10-methylene-THF + NADP+ in the mitochondria. HMR_4444 (EC 1.5.1.5), encoded by MTHFD1 or ENSPPYG00000012283 or MTHFD1L. PMID 12937168, 14597174, 15033905, 16171773, 23838, 3053686, 8218174.
- ATP + formate + THF => 10-formyl-THF + ADP + Pi in the mitochondria. HMR_4340 (EC 3.5.4.9, 6.3.4.3), encoded by ENSPPYG00000012283 or MTHFD2L or MTHFD1L. PMID 12024029, 16171773, 3053686.
- 10-formyl-THF + H+ <=> 5,10-methenyl-THF + H2O in the mitochondria. HMR_4505 (EC 3.5.4.9), encoded by ENSPPYG00000012283 or MTHFD2L or MTHFD1L. PMID 12937168, 16171773, 3053686.
- 5,10-methenyl-THF + H2O => 5-formyl-THF + H+ in the mitochondria. HMR_4665 (EC 2.1.2.10), encoded by GCSH and AMT and DLD and ENSPPYG00000019225. PMID 7916605.
- 5-formyl-THF + ATP => 5,10-methenyl-THF + ADP + Pi in the mitochondria. HMR_4666 (EC 6.3.3.2), encoded by MTHFS. PMID 12207015, 12764149, 8522195.
- 10-formyl-THF + 4 ATP + 4 glutamate => 10-formyl-THF-glu(5) + 4 ADP + 4 H+ + 4 Pi in the mitochondria. HMR_7909 (EC 6.3.2.17), encoded by FPGS.
- 10-formyl-THF-glu(5) + ATP + glutamate => 10-formyl-THF-glu(6) + ADP + H+ + Pi in the mitochondria. HMR_7911 (EC 6.3.2.17), encoded by FPGS.
- 10-formyl-THF-glu(6) + ATP + glutamate => 10-formyl-THF-glu(7) + ADP + H+ + Pi in the mitochondria. HMR_7913 (EC 6.3.2.17), encoded by FPGS.
- 4 ATP + 4 glutamate + THF => 4 ADP + 4 H+ + pentaglutamyl-folate(THF) + 4 Pi in the mitochondria. HMR_8115 (EC 6.3.2.17), encoded by FPGS.
- ATP + glutamate + pentaglutamyl-folate(THF) => ADP + H+ + hexaglutamyl-folate(THF) + Pi in the mitochondria. HMR_8116 (EC 6.3.2.17), encoded by FPGS.
- ATP + glutamate + hexaglutamyl-folate(THF) => ADP + H+ + heptaglutamyl-folate(THF) + Pi in the mitochondria. HMR_8117 (EC 6.3.2.17), encoded by FPGS.
- 4 ATP + dihydrofolate + 4 glutamate => 4 ADP + 4 H+ + pentaglutamyl-folate(DHF) + 4 Pi in the mitochondria. HMR_8112 (EC 6.3.2.17), encoded by FPGS.
- ATP + glutamate + pentaglutamyl-folate(DHF) => ADP + H+ + hexaglutamyl-folate(DHF) + Pi in the mitochondria. HMR_8113 (EC 6.3.2.17), encoded by FPGS.
- ATP + glutamate + hexaglutamyl-folate(DHF) => ADP + H+ + heptaglutamyl-folate(DHF) + Pi in the mitochondria. HMR_8114 (EC 6.3.2.17), encoded by FPGS.
- 5-formyl-THF + glutamate => H+ + THF + N-formyl-L-glutamate in the cytosol. 5-Formyltetrahydrofolate:L-Glutamate N-Formiminotransferase (EC 2.1.2.5), encoded by FTCD.
- GTP + H2O => cPMP + PPi in the cytosol. HMR_7145 (EC 4.1.99.18), encoded by MOCS1.
- cPMP + 7 H+ + 8 NADPH + 2 PAPS => 8 H2O + molybdopterin + 8 NADP+ + 2 PAP in the cytosol. HMR_7146, encoded by MOCS2.
- ATP + H+ + molybdopterin => adenylated molybdopterin + PPi in the cytosol. HMR_7147 (EC 2.7.7.75), encoded by GPHN.
- 10-formyl-THF-glu(7) + H2O => 10-formyl-THF-glu(6) + glutamate in the extracellular. HMR_7922 (EC 3.4.19.9), encoded by GGH.
- 10-formyl-THF-glu(6) + H2O => 10-formyl-THF-glu(5) + glutamate in the extracellular. HMR_7921 (EC 3.4.19.9), encoded by GGH.
- 10-formyl-THF-glu(5) + 4 H2O => 10-formyl-THF + 4 glutamate in the extracellular. HMR_7920 (EC 3.4.19.9), encoded by GGH.
- 10-formyl-THF-glu(7) + H2O => 10-formyl-THF-glu(6) + glutamate in the lysosome. HMR_7925 (EC 3.4.19.9), encoded by GGH.
- 10-formyl-THF-glu(6) + H2O => 10-formyl-THF-glu(5) + glutamate in the lysosome. HMR_7919 (EC 3.4.19.9), encoded by GGH.
- 10-formyl-THF-glu(5) + 4 H2O => 10-formyl-THF + 4 glutamate in the lysosome. HMR_7916 (EC 3.4.19.9), encoded by GGH.
- H2O + heptaglutamyl-folate(DHF) => glutamate + hexaglutamyl-folate(DHF) in the extracellular. HMR_8139 (EC 3.4.19.9), encoded by GGH.
- H2O + hexaglutamyl-folate(DHF) => glutamate + pentaglutamyl-folate(DHF) in the extracellular. HMR_8135 (EC 3.4.19.9), encoded by GGH.
- 4 H2O + pentaglutamyl-folate(DHF) => dihydrofolate + 4 glutamate in the extracellular. HMR_8129 (EC 3.4.19.9), encoded by GGH.
- H2O + heptaglutamyl-folate(DHF) => glutamate + hexaglutamyl-folate(DHF) in the lysosome. HMR_8140 (EC 3.4.19.9), encoded by GGH.
- H2O + hexaglutamyl-folate(DHF) => glutamate + pentaglutamyl-folate(DHF) in the lysosome. HMR_8136 (EC 3.4.19.9), encoded by GGH.
- 4 H2O + pentaglutamyl-folate(DHF) => dihydrofolate + 4 glutamate in the lysosome. HMR_8130 (EC 3.4.19.9), encoded by GGH.
- H2O + heptaglutamyl-folate(THF) => glutamate + hexaglutamyl-folate(THF) in the extracellular. HMR_8141 (EC 3.4.19.9), encoded by GGH.
- H2O + hexaglutamyl-folate(THF) => glutamate + pentaglutamyl-folate(THF) in the extracellular. HMR_8137 (EC 3.4.19.9), encoded by GGH.
- 4 H2O + pentaglutamyl-folate(THF) => 4 glutamate + THF in the extracellular. HMR_8132 (EC 3.4.19.9), encoded by GGH.
- H2O + heptaglutamyl-folate(THF) => glutamate + hexaglutamyl-folate(THF) in the lysosome. HMR_8142 (EC 3.4.19.9), encoded by GGH.
- H2O + hexaglutamyl-folate(THF) => glutamate + pentaglutamyl-folate(THF) in the lysosome. HMR_8138 (EC 3.4.19.9), encoded by GGH.
- 4 H2O + pentaglutamyl-folate(THF) => 4 glutamate + THF in the lysosome. HMR_8133 (EC 3.4.19.9), encoded by GGH.
- 5-formyl-THF + ATP => 5,10-methenyl-THF + ADP + Pi in the cytosol. HMR_8143 (EC 6.3.3.2), encoded by MTHFS.
- formate + NAD+ => CO2 + NADH in the cytosol. HMR_8758 (EC 1.5.1.6), encoded by ALDH1L2 or ALDH1L1.

Genes: GCSH, AMT, DLD, ENSPPYG00000019225, QDPR, FTCD, DHFR2, ENSPPYG00000015600, ALDH1L2, ALDH1L1, MTHFD1, ENSPPYG00000012283, MTHFD2L, MTHFD1L, MTHFR, MTHFS, MOCS1, MOCS2, GPHN, FPGS, GGH